One subsystem of EMBL GEMs Bacillus litoralis C44, a genome-scale metabolic model of Bacillus litoralis C44: 4 reactions and 9 genes.
The model file names no subsystems; reactions are grouped by the subsystem or pathway that their identifiers have in BiGG, VMH, KEGG or MetaCyc, so a group may be only a fragment of its pathway.

- Dihydroxyacetone phosphate → Methylglyoxal + Phosphate in the cytosol. Methylglyoxal synthase (EC 4.2.3.3), encoded by WP_066331868.1 or WP_066333648.1 (can also be spontaneous).
- H+ + Methylglyoxal + NADPH → Acetol + NADP+ in the cytosol. Aldose reductase (methylglyoxal) (EC 1.1.1.-), encoded by WP_066325091.1 or WP_066337253.1 or WP_066340936.1.
- Reduced glutathione + Methylglyoxal → (R)-S-Lactoylglutathione in the cytosol. Lactoylglutathione lyase (EC 4.4.1.5), encoded by WP_066331449.1 or WP_066332695.1 or WP_066340745.1.
- H2O + (R)-S-Lactoylglutathione → Reduced glutathione + H+ + D-Lactate in the cytosol. Hydroxyacylglutathione hydrolase (EC 3.1.2.6), encoded by WP_066334904.1.

Genes: WP_066325091.1, WP_066337253.1, WP_066340936.1, WP_066334904.1, WP_066331449.1, WP_066332695.1, WP_066340745.1, WP_066331868.1, WP_066333648.1

Subsystem: Methylglyoxal Metabolism